MapMan bin: RNA processing > RNA 3'-end processing > mRNA polyadenylation > Cleavage Factor I (CF-Im) complex
Species: Oryza alta
Database: MapMan bin assignment (PLAZA 5.0)
Identifier: 16.3.1.4
Parent bin: RNA processing > RNA 3'-end processing > mRNA polyadenylation
Child terms with annotated genes: RNA processing > RNA 3'-end processing > mRNA polyadenylation > Cleavage Factor I (CF-Im) complex > component CPFS5/CFIm25 (4); RNA processing > RNA 3'-end processing > mRNA polyadenylation > Cleavage Factor I (CF-Im) complex > component CPFS6/CFIm68 (4)

RNA processing > RNA 3'-end processing > mRNA polyadenylation > Cleavage Factor I (CF-Im) complex > component CPFS5/CFIm25 (4):
GWHGAZTO032181 GWHGAZTO046138 GWHGAZTO048398 GWHGAZTO094961

RNA processing > RNA 3'-end processing > mRNA polyadenylation > Cleavage Factor I (CF-Im) complex > component CPFS6/CFIm68 (4):
GWHGAZTO095735, GWHGAZTO049089, GWHGAZTO051927, GWHGAZTO098344
